L-threonine biosynthesis in Halanaerobium praevalens DSM 2228

Class: Amino-acid biosynthesis. Proteins placed by automatic annotation (unreviewed entries).

Sub-pathway: L-threonine from L-aspartate
Step 1 of 5: aspartate kinase (EC 2.7.2.4). Genes: Hprae_0970 (E3DS00)
  L-aspartate + ATP = 4-phospho-L-aspartate + ADP [RHEA:23776]
Step 2 of 5: aspartate-semialdehyde dehydrogenase (EC 1.2.1.11). Genes: asd (Hprae_0987, E3DS17)
  L-aspartate 4-semialdehyde + phosphate + NADP(+) = 4-phospho-L-aspartate + NADPH + H(+) [RHEA:24284]
